One subsystem of 1755241.3 (emmamglass/ProbioticsAndWomensHealth), a genome-scale metabolic model of Anaerococcus nagyae: 16 reactions and 15 genes.
The model file names no subsystems; reactions are grouped by the subsystem or pathway that their identifiers have in BiGG, VMH, KEGG or MetaCyc, so a group may be only a fragment of its pathway.
Gene identifiers with a prefix, such as fpla:A4U99_07255, appear to be sequence matches in KEGG and can belong to other species.

- L-Proline + NADP <=> 1-Pyrroline-5-carboxylate + NADPH + 2 H+ in the cytosol. 1-pyrroline-5-carboxylate reductase (EC 1.5.1.2), encoded by fpla:A4U99_07255.
- NAD + L-Proline <=> NADH + 2 H+ + 1-Pyrroline-5-carboxylate in the cytosol. 1-pyrroline-5-carboxylate reductase (EC 1.5.1.2), encoded by fpla:A4U99_07255.
- trans-4-Hydroxy-L-proline + NAD <=> NADH + 3-Hydroxy-L-1-pyrroline-5-carboxylate + 2 H+ in the cytosol. HPROa (EC 1.5.1.2), encoded by fpla:A4U99_07255.
- NADP + trans-4-Hydroxy-L-proline <=> NADPH + 2 H+ + 3-Hydroxy-L-1-pyrroline-5-carboxylate in the cytosol. L-hydroxyproline dehydrogenase (NADP) (EC 1.5.1.2), encoded by fpla:A4U99_07255.
- Ornithine + Carbamoylphosphate => Citrulline + Phosphate + H+ in the cytosol. Carbamoyl-phosphate:L-ornithine carbamoyltransferase (EC 2.1.3.3), encoded by apr:Apre_0031.
- Putrescine + Acetyl-CoA => N-Acetylputrescine + CoA + H+ in the cytosol. Acetyl-Coa:Putrescine N-Acetyltransferase (EC 2.3.1.57), encoded by meti:DK427_13255 or apr:Apre_0536.
- L-Arginine + H+ <=> Agmatine + CO2 in the cytosol. ARGDC (EC 4.1.1.19), encoded by apr:Apre_1006.
- N4-Acetylaminobutanal + H2O + NAD <=> 4-Acetamidobutanoate + NADH + 2 H+ in the cytosol. N4-Acetylaminobutanal:NAD+ oxidoreductase (EC 1.2.1.3), encoded by apr:Apre_0503 or apr:Apre_1244 or apr:Apre_1153.
- 4-Aminobutanal + H2O + NADP <=> GABA + NADPH + 2 H+ in the cytosol. 4-Aminobutyraldehyde:NAD+ oxidoreductase (EC 1.2.1.3), encoded by apr:Apre_0503 or apr:Apre_1244 or apr:Apre_1153.
- H2O + NAD + 4-Aminobutanal <=> NADH + 2 H+ + GABA in the cytosol. 1-pyrroline dehydrogenase (EC 1.2.1.-, 1.2.1.19, 1.2.1.3), encoded by apr:Apre_0503 or apr:Apre_1244 or apr:Apre_1153.
- Urea + ATP + H2CO3 <=> ADP + Phosphate + H+ + Allophanate in the cytosol. Urea:carbon-dioxide ligase (ADP-forming) (EC 6.3.4.6), encoded by htq:FRZ44_06530.
- Allophanate + H2O + 3 H+ => 2 CO2 + 2 NH3 in the cytosol. Urea-1-carboxylate amidohydrolase (EC 3.5.1.54), encoded by ndp:E2C04_14660 or rru:Rru_A1505.
- Acetyl-CoA + L-Glutamate => N-Acetyl-L-glutamate + CoA + H+ in the cytosol. Amino-Acid N-Acetyltransferase (EC 2.3.1.1), encoded by acp:A2cp1_1084.
- 4-Guanidinobutanamide + H2O => 4-Guanidinobutanoate + NH3 in the cytosol. 4-Guanidinobutanamide amidohydrolase (EC 3.5.1.4), encoded by lagg:B0E33_10030.
- Creatinine + H2O + H+ <=> N-Methylhydantoin + NH3 in the cytosol. Creatinine iminohydrolase (EC 3.5.4.1, 3.5.4.21), encoded by sfa:Sfla_2548.
- H2O + L-Arginine => NH3 + Citrulline in the cytosol. ARGININE-DEIMINASE-RXN (EC 3.5.3.6), encoded by faa:HMPREF0389_01584.

Genes: fpla:A4U99_07255, apr:Apre_0031, ndp:E2C04_14660, rru:Rru_A1505, meti:DK427_13255, apr:Apre_0536, apr:Apre_1006, apr:Apre_0503, apr:Apre_1244, apr:Apre_1153, htq:FRZ44_06530, acp:A2cp1_1084, lagg:B0E33_10030, sfa:Sfla_2548, faa:HMPREF0389_01584

Subsystem: Arginine and proline metabolism